# Phenylalanine metabolism - Sciurus vulgaris (Eurasian red squirrel)
KEGG pathway svul00360
Organism: Sciurus vulgaris (Eurasian red squirrel)
The steps and any description are KEGG's general ones. This genome's genes are matched to them by orthology.
Only part of this genome's gene assignments is listed here.
Class: Metabolism > Amino acid metabolism

[Reactions]
  Phenylpyruvate <=> L-Phenylalanine. L-Phenylalanine + 2-Oxoglutarate <=> Phenylpyruvate + L-Glutamate (R00694, EC 2.6.1.1, 2.6.1.5). Catalysed by tyrosine aminotransferase: TAT (306648855); aspartate aminotransferase, mitochondrial: GOT2 (306647535).
  Phenylpyruvate <=> 2-Hydroxy-3-phenylpropenoate (R01378, EC 5.3.2.1). Catalysed by phenylpyruvate tautomerase: MIF (306668739).
  Phenethylamine <=> Phenylacetaldehyde. Phenethylamine + Oxygen + H2O <=> Phenylacetaldehyde + Ammonia + Hydrogen peroxide (R02613, EC 1.4.3.21). Catalysed by primary-amine oxidase: ACX6B4_019265 (306656833), ACX6B4_020162 (306657730), AOC2 (306657731).
